Organism: Homo sapiens
Category: Metabolic

## Reactions among these elements
1. Malonyl-CoA => Acetyl-CoA + Carbon dioxide; catalysed by Malonyl-CoA decarboxylase, mitochondrial (MLYCD)
2. Acetyl-CoA + L-Carnitine <=> L-Acetylcarnitine + Coenzyme A; catalysed by Carnitine O-acetyltransferase (CRAT)
3. L-Acetylcarnitine + L-Carnitine => Acetyl-CoA + Coenzyme A; catalysed by Carnitine O-acetyltransferase (CRAT)
4. Acetyl-CoA => Malonyl-CoA; catalysed by Acetyl-CoA carboxylase 1 (ACACA)

## Proteins
Carnitine O-palmitoyltransferase 1, liver isoform (CPT1A, P50416); Long-chain fatty acid transport protein 1 (SLC27A1, Q6PCB7); Mitochondrial carnitine/acylcarnitine carrier protein (SLC25A20, O43772); Long-chain-fatty-acid--CoA ligase 1 (ACSL1, P33121); Acetyl-CoA carboxylase 1 (ACACA, Q13085); Malonyl-CoA decarboxylase, mitochondrial (MLYCD, O95822); Carnitine O-palmitoyltransferase 2, mitochondrial (CPT2, P23786); Carnitine O-acetyltransferase (CRAT, P43155); Transporter

## Genes in the diagram
SLC22A5

## Compounds and other labels in the diagram
Acetyl-CoA; Adenosine monophosphate; Adenosine triphosphate; Biotin; Carbon dioxide; Coenzyme A; Fatty Acids; L-Acetylcarnitine; L-Carnitine; Magnesium; Malonyl-CoA; Manganese; Pyrophosphate

## Description
(12E)-9-Hydroxyoctadecenoylcarnitine is an acylcarnitine. The general role of acylcarnitines is to transport acyl-groups, organic acids and fatty acids, from the cytoplasm into the mitochondria so that they can be broken down to produce energy. As part of this process, (12E)-9-hydroxyoctadecenoic acid is first transported into the cell via the long-chain fatty acid transport protein 1 (FATP1). Once inside the cell it undergoes a reaction to form an acyl-CoA derivative called (12E)-9-hydroxyoctadecenoyl-CoA. This reaction is facilitated by the long-chain fatty-acid CoA ligase 1 protein, which adds a CoA moiety to appropriate acyl groups. Many acyl-CoA groups will then further react with other zwitterionic compounds such as carnitine (to form acylcarnitines) and amino acids (to form acyl amides). The carnitine needed to form acylcarnitines inside the cell is transported into the cell by the organic cation/carnitine transporter 2. In forming an acylcarnitine derivative, (12E)-9-hydroxyoctadecenoyl-CoA reacts with L-carnitine to form (12E)-9-hydroxyoctadecenoylcarnitine. This reaction is catalyzed by carnitine O-palmitoyltransferase. This enzyme resides in the mitochondrial outer membrane. While this reaction takes place, the (12E)-9-hydroxyoctadecenoylcarnitine is moved into the mitochondrial intermembrane space. Following the reaction, the newly synthesized acylcarnitine is transported into the mitochondrial matrix by a mitochondrial carnitine/acylcarnitine carrier protein found in the mitochondrial inner membrane. Once in the matrix, (12E)-9-hydroxyoctadecenoylcarnitine can react with the carnitine O-palmitoyltransferase 2 enzyme found in the mitochondrial inner membrane to once again form (12E)-9-hydroxyoctadecenoyl-CoA and L-carnitine. (12E)-9-Hydroxyoctadecenoyl-CoA then enters into the mitochondrial beta-oxidation pathway to form aceytl-CoA. Acetyl-CoA can go on to enter the TCA cycle, or it can react with L-carnitine to form L-acetylcarnitine in a reaction catalyzed by Carnitine O-acetyltransferase. This reaction can occur in both directions, and L-acetylcarnitine and CoA can react to form acetyl-CoA and L-carnitine in certain circumstances. Finally, acetyl-CoA in the cytosol can be catalyzed by acetyl-CoA carboxylase 1 to form malonyl-CoA, which inhibits the action of carnitine O-palmitoyltransferase 1, thereby preventing (12E)-9-hydroxyoctadecenoylcarnitine from forming and thereby preventing it from being transported into the mitochondria.

## References
PMID 1607358, PMID 8584017, PMID 14702039, PMID 12189492, PMID 7892212

Pathway: Acylcarnitine (12E)-9-Hydroxyoctadecenoylcarnitine (SMP0124326, PW125782)